EMBL GEMs Vibrio pacinii DSM 19139: Citric Acid Cycle
Organism: Vibrio pacinii DSM 19139
12 reactions and 18 genes.
The model file names no subsystems; reactions are grouped by the subsystem or pathway that their identifiers have in BiGG, VMH, KEGG or MetaCyc, so a group may be only a fragment of its pathway.

reaction | equation | compartment | EC | gene rule | PMID
FRD2: Fumarate reductase | Fumarate + Menaquinol 8 -> Menaquinone 8 + Succinate | cytosol | - | WP_038175941.1 and WP_038175942.1 and WP_038175943.1 and WP_038175944.1 | -
SUCOAS: Succinyl-CoA synthetase (ADP-forming) | ATP + CoA + Succinate <-> ADP + Phosphate + Succinyl-CoA | cytosol | 6.2.1.5 | WP_038177165.1 and WP_038177167.1 | -
FRD3: Fumarate reductase | 2-Demethylmenaquinol 8 + Fumarate -> 2-Demethylmenaquinone 8 + Succinate | cytosol | 1.3.99.1 | WP_038175941.1 and WP_038175942.1 and WP_038175943.1 and WP_038175944.1 | -
FUM: Fumarase | Fumarate + H2O <-> L-Malate | cytosol | 4.2.1.2 | WP_038172471.1 | -
MDH: Malate dehydrogenase | L-Malate + NAD+ <-> H+ + NADH + Oxaloacetate | cytosol | 1.1.1.37 | WP_038175325.1 | -
CS: Citrate synthase | Acetyl-CoA + H2O + Oxaloacetate -> Citrate + CoA + H+ | cytosol | 2.3.3.3 | WP_038177175.1 | -
ACONT: Aconitase | Citrate <-> Isocitrate | cytosol | 4.2.1.3 | WP_038173863.1 | -
ACONTb: Aconitase (half-reaction B, Isocitrate hydro-lyase) | Cis-Aconitate + H2O <-> Isocitrate | cytosol | 4.2.1.3 | WP_038173863.1 | -
ICDHyr: Isocitrate dehydrogenase (NADP) | Isocitrate + NADP+ <-> 2-Oxoglutarate + CO2 + NADPH | cytosol | 1.1.1.42 | WP_038176886.1 | -
AKGDH: 2-Oxogluterate dehydrogenase | 2-Oxoglutarate + CoA + NAD+ -> CO2 + NADH + Succinyl-CoA | cytosol | 2.3.1.61 | WP_038173844.1 and WP_038177169.1 and WP_038177170.1 | -
ACONTa: Aconitase (half-reaction A, Citrate hydro-lyase) | Citrate <-> Cis-Aconitate + H2O | cytosol | 4.2.1.3 | WP_038173863.1 | -
SUCD1: Succinate dehydrogenase | FADH2 + Fumarate -> FAD + Succinate | cytosol | 1.3.5.1 | WP_038177171.1 and WP_038177172.1 and WP_038177173.1 and WP_038177174.1 | -